FAD biosynthesis in Corynebacterium lactis RW2-5

Class: Cofactor biosynthesis. Proteins placed by automatic annotation (unreviewed entries).

Sub-pathway: FAD from FMN
Step 1 of 1: FAD synthase (EC 2.7.7.2); riboflavin kinase (EC 2.7.1.26). Genes: CLAC_05365 (A0A0K2GZL6)
  FMN + ATP + H(+) = FAD + diphosphate [RHEA:17237]
  riboflavin + ATP = FMN + ADP + H(+) [RHEA:14357]
